MapMan bin: Coenzyme metabolism > chlorophyll metabolism > chlorophyll biosynthesis > Mg-protoporphyrin IX O-methyltransferase (CHLM)
Species: Magnolia biondii
Database: MapMan bin assignment (PLAZA 5.0)
Identifier: 7.13.1.2
Parent bin: Coenzyme metabolism > chlorophyll metabolism > chlorophyll biosynthesis

Genes assigned to this bin (1):
- MBI04_g35563_MAGBIO
